Organism: Oryza sativa Indica Group. Proteins placed by automatic annotation (unreviewed entries).

Sub-pathway: D-glyceraldehyde 3-phosphate and glycerone phosphate from D-glucose
Step 1 of 4: hexokinase (EC 2.7.1.1); glucokinase (EC 2.7.1.2). Genes: OsI_03566 (A2WUL3), OsI_03691 (A2WUX9), OsI_05139 (A2WYX3), OsI_19731 (A2Y401), OsI_20669 (A2Y6M9), OsI_20748 (A2Y6U4), OsI_25263 (A2YJ57), OsI_25838 (A2YKU5), OsI_00720 (B8ADP4), OsI_18744 (B8AYW1)
  D-glucose + ATP = D-glucose 6-phosphate + ADP + H(+) [RHEA:17825]
  a D-hexose + ATP = a D-hexose 6-phosphate + ADP + H(+) [RHEA:22740]
  D-fructose + ATP = D-fructose 6-phosphate + ADP + H(+) [RHEA:16125]
Step 2 of 4: glucose-6-phosphate isomerase (EC 5.3.1.9). Genes: pgi (OsI_29615, A2YWA4), pgi (OsI_13718, B8AKL0), pgi (OsI_22416, B8B0B0), pgi (OsI_31689, B8BCM8)
  alpha-D-glucose 6-phosphate = beta-D-fructose 6-phosphate [RHEA:11816]
Step 3 of 4: diphosphate--fructose-6-phosphate 1-phosphotransferase (EC 2.7.1.90). Genes: PFP-BETA (OsI_22368, A2YB91), PFP-ALPHA (OsI_22776, B8B1A6)
  beta-D-fructose 6-phosphate + diphosphate = beta-D-fructose 1,6-bisphosphate + phosphate + H(+) [RHEA:13613]
Step 3 of 4: 6-phosphofructokinase (EC 2.7.1.11). Genes: PFK (OsI_00730, A2WLL3), PFK (OsI_18773, A2Y192), PFK (OsI_21704, A2Y9F9), PFK (OsI_03669, B8A9G5), OsI_16253 (B8AV51), PFK (OsI_20679, B8B024), PFK (OsI_29365, B8BB24), OsI_31779 (B8BCT1), OsI_31367 (B8BF81), PFK (OsI_33512, B8BGR3), PFK07.2 (LOC_Os08g34050.2, R9TJF3)
  beta-D-fructose 6-phosphate + ATP = beta-D-fructose 1,6-bisphosphate + ADP + H(+) [RHEA:16109]
Step 4 of 4: fructose-bisphosphate aldolase (EC 4.1.2.13). Genes: OsI_16195 (A2XUB6), OsI_27635 (A2YQR2), OsI_35277 (A2ZBX1), A6MZG7, A6N1U4, OsI_04839 (B8A7T3), OsI_00149 (B8ACY2), OsI_19907 (B8AY35), OsI_23662 (B8B4J4), OsI_37619 (B8BND7), O22486
  beta-D-fructose 1,6-bisphosphate = D-glyceraldehyde 3-phosphate + dihydroxyacetone phosphate [RHEA:14729]

Sub-pathway: pyruvate from D-glyceraldehyde 3-phosphate
Step 3 of 5: phosphoglycerate mutase (2,3-diphosphoglycerate-dependent) (EC 5.4.2.11); phosphoglycerate mutase (2,3-diphosphoglycerate-independent) (EC 5.4.2.12). Genes: OsI_11413 (A2XGA4), OsI_04213 (B8ABA7), OsI_20375 (B8AZB8)
  (2R)-2-phosphoglycerate = (2R)-3-phosphoglycerate [RHEA:15901]
Step 5 of 5: pyruvate kinase (EC 2.7.1.40). Genes: OsI_11377 (A2XG71), OsI_12966 (A2XKI5), OsI_17926 (A2XYZ3), OsI_04452 (B8ACE9), OsI_01382 (B8ACJ0), OsI_25125 (B8B7Z2), OsI_34729 (B8BIC8), OsI_35538 (B8BJP8)
  pyruvate + ATP = phosphoenolpyruvate + ADP + H(+) [RHEA:18157]

Not placed at a step:
Other members. Genes: OsI_10882 (A2XEW7), OsI_31140 (A2Z0L8), A6N0G6, A6N1B1, PFP-ALPHA (OsI_08678, B8AHL5), OsI_10758 (B8AK24), OsI_10877 (B8AKN2), OsI_21538 (B8B2A2), PFP-ALPHA (OsI_28900, B8B9Z2), OsI_30782 (B8BE15), OsI_32842 (B8BFV2)

Pathway: glycolysis (carbohydrate degradation) in Oryza sativa Indica Group.
